Pyruvate fermentation to lactate in Floccifex porci

Class: Fermentation. Proteins placed by automatic annotation (unreviewed entries).

Sub-pathway: (S)-lactate from pyruvate
Step 1 of 1: L-lactate dehydrogenase (EC 1.1.1.27). Genes: ldh (FYJ50_03610, A0A7X2N2F1)
  (S)-lactate + NAD(+) = pyruvate + NADH + H(+) [RHEA:23444]
